Alternate Carbon Metabolism in Legionella quinlivanii CDC 1442 AUS E
Subsystem of EMBL GEMs Legionella quinlivanii CDC 1442 AUS E, a genome-scale metabolic model of Legionella quinlivanii CDC 1442 AUS E. It holds 51 reactions and 42 genes.
The model file names no subsystems; reactions are grouped by the subsystem or pathway that their identifiers have in BiGG, VMH, KEGG or MetaCyc, so a group may be only a fragment of its pathway.

1. Arabinose-5-phosphate isomerase (A5PISO), EC 5.3.1.13
   D-Ribulose 5-phosphate <-> D-Arabinose 5-phosphate  (cytosol)
   Genes: WP_058508831.1

2. N-acetylmuramate 6-phosphate hydrolase (ACM6PH), EC 4.2.1.126
   N-acetylmuramate 6-phosphate + H2O -> N-Acetyl-D-glucosamine 6-phosphate + D-Lactate  (cytosol)

3. Allantoate amidohydrolase (ALLTAMH), EC 3.5.3.9
   Allantoate + 2 H+ + 2 H2O -> CO2 + 2 Ammonium + (-)-Ureidoglycolate  (cytosol)

4. L-fucose isomerase (ARABDI), EC 5.3.1.3
   D Arabinose <-> D-Ribulose  (cytosol)
   Genes: WP_058506186.1

5. Arginine deiminase (ARGDr), EC 3.5.3.6
   L-Arginine + H2O -> L-Citrulline + Ammonium  (cytosol)
   Genes: WP_058506259.1

6. 3,5-cyclic-nucleotide phosphodiesterase (CDGUNPD)
   H2O + Cyclic diguanosine monophosphate -> H+ + 5-Phosphoguanylyl(3->5)guanosine  (cytosol)
   Genes: WP_058506617.1 or WP_058507452.1 or WP_058507478.1 or WP_058508782.1 or WP_058508978.1 or WP_058508982.1 or WP_058508989.1 or WP_083499196.1

7. 2,4-dihydroxyhept-2-ene-1,7-dioic acid aldolase (DHEDAA), EC 4.1.2.52
   2,4-Dihydroxyhept-2-enedioate -> Pyruvate + Succinic semialdehyde  (cytosol)

8. Methylisocitrate lyase (MCITL2), EC 4.1.3.30
   Methylisocitrate <-> Pyruvate + Succinate  (cytosol)
   Genes: WP_058508343.1

9. Fatty acid oxidation (Butanoyl-CoA ) (FAO4)
   Butanoyl-CoA + Flavin adenine dinucleotide oxidized + H2O + Nicotinamide adenine dinucleotide -> Acetoacetyl-CoA + Flavin adenine dinucleotide reduced + H+ + Nicotinamide adenine dinucleotide - reduced  (cytosol)
   Genes: WP_058507292.1 and WP_058508105.1

10. Glycerol-2-phosphate phosphatase (G2PP), EC 3.1.3.19
   Glycerol 2-phosphate + H2O -> Glycerol + Phosphate  (cytosol)
   Genes: WP_058508068.1

11. Glycerol kinase (GLYK), EC 2.7.1.30
   ATP + Glycerol -> ADP + Glycerol 3-phosphate + H+  (cytosol)
   Genes: WP_058508163.1

12. Glycerol-3-phosphate dehydrogenase (NADP) (G3PD2), EC 1.1.1.94
   Glycerol 3-phosphate + Nicotinamide adenine dinucleotide phosphate <-> Dihydroxyacetone phosphate + H+ + Nicotinamide adenine dinucleotide phosphate - reduced  (cytosol)
   Genes: WP_058507722.1

13. Galactokinase (GALKr), EC 2.7.1.6
   ATP + D-Galactose <-> ADP + Alpha-D-Galactose 1-phosphate + H+  (cytosol)

14. UDPglucose--hexose-1-phosphate uridylyltransferase (UGLT), EC 2.7.7.12
   Alpha-D-Galactose 1-phosphate + UDPglucose <-> D-Glucose 1-phosphate + UDPgalactose  (cytosol)

15. Phosphoglucomutase (PGMT), EC 5.4.2.5
   D-Glucose 1-phosphate <-> D-Glucose 6-phosphate  (cytosol)
   Genes: WP_058507858.1 or WP_058508184.1

16. Alpha,alpha-trehalose-phosphate synthase (UDP-forming) (TRE6PS), EC 2.4.1.15
   D-Glucose 6-phosphate + UDPglucose -> H+ + Alpha,alpha'-Trehalose 6-phosphate + UDP  (cytosol)

17. Trehalose-6-phosphate hydrolase (TRE6PH), EC 3.2.1.93
   H2O + Alpha,alpha'-Trehalose 6-phosphate -> D-Glucose 6-phosphate + D-Glucose  (cytosol)
   Genes: WP_058506242.1

18. UDPglucose 4-epimerase (UDPG4E), EC 5.1.3.2
   UDPglucose <-> UDPgalactose  (cytosol)
   Genes: WP_058506902.1 or WP_058508226.1 or WP_058508844.1

19. Ketoinositol reductase (INOSR)
   Myo-Inositol + Nicotinamide adenine dinucleotide phosphate <-> H+ + Nicotinamide adenine dinucleotide phosphate - reduced + 2-Inosose  (cytosol)
   Genes: WP_058507392.1

20. Maltodextrin glucosidase (maltoheptaose) (MLTG5), EC 3.2.1.20
   H2O + Maltoheptaose -> D-Glucose + Maltohexaose  (cytosol)
   Genes: WP_058506242.1

21. Maltodextrin glucosidase (maltohexaose) (MLTG4), EC 3.2.1.20
   H2O + Maltohexaose -> D-Glucose + Maltopentaose  (cytosol)
   Genes: WP_058506242.1

22. Maltodextrin glucosidase (maltopentaose) (MLTG3), EC 3.2.1.74
   H2O + Maltopentaose -> D-Glucose + Maltotetraose  (cytosol)
   Genes: WP_058506242.1

23. Maltodextrin glucosidase (maltotetraose) (MLTG2)
   H2O + Maltotetraose -> D-Glucose + Maltotriose  (cytosol)
   Genes: WP_058506242.1

24. Maltodextrin glucosidase (maltotriose) (MLTG1), EC 3.2.1.20
   H2O + Maltotriose -> D-Glucose + Maltose  (cytosol)
   Genes: WP_058506242.1

25. Maltose trehalose isomerase (MTI), EC 5.4.99.16
   Trehalose <-> Maltose  (cytosol)
   Genes: WP_058506241.1

26. Maltooligosyltrehalose synthase (maltotetraose) (MOTS1)
   Maltotetraose -> Maltosyltrehalose  (cytosol)
   Genes: WP_058506238.1

27. Maltooligosyltrehalose trehalohydrolase (maltosyltrehalose) (MOTH1)
   H2O + Maltosyltrehalose -> Maltose + Trehalose  (cytosol)
   Genes: WP_083499136.1

28. Maltooligosyltrehalose synthase (maltopentaose) (MOTS2)
   Maltopentaose -> Maltotriosyltrehalose  (cytosol)
   Genes: WP_058506238.1

29. Maltooligosyltrehalose trehalohydrolase (maltotriosyltrehalose) (MOTH2)
   H2O + Maltotriosyltrehalose -> Maltotriose + Trehalose  (cytosol)
   Genes: WP_083499136.1

30. Maltooligosyltrehalose synthase (maltohexaose) (MOTS3)
   Maltohexaose -> Maltotetraosyltrehalose  (cytosol)
   Genes: WP_058506238.1

31. Maltooligosyltrehalose trehalohydrolase (maltotetraosyltrehalose) (MOTH3)
   H2O + Maltotetraosyltrehalose -> Maltotetraose + Trehalose  (cytosol)
   Genes: WP_083499136.1

32. Maltooligosyltrehalose synthase (maltoheptaose) (MOTS4)
   Maltoheptaose -> Maltopentaosyltrehalose  (cytosol)
   Genes: WP_058506238.1

33. Maltooligosyltrehalose trehalohydrolase (maltopentaosyltrehalose) (MOTH4)
   H2O + Maltopentaosyltrehalose -> Maltopentaose + Trehalose  (cytosol)
   Genes: WP_083499136.1

34. Phosphoglycolate phosphatase (PGLYCP), EC 3.1.3.18
   2-Phosphoglycolate + H2O -> Glycolate + Phosphate  (cytosol)
   Genes: WP_058507010.1 or WP_058507858.1

35. Glycolate oxidase (GLYCTO2)
   Glycolate + Ubiquinone-8 -> Glyoxylate + Ubiquinol-8  (cytosol)
   Genes: WP_058506614.1

36. Glycolate oxidase (GLYCTO3)
   Glycolate + Menaquinone 8 -> Glyoxylate + Menaquinol 8  (cytosol)
   Genes: WP_058506614.1

37. Glycolate oxidase (GLYCTO4)
   2-Demethylmenaquinone 8 + Glycolate -> 2-Demethylmenaquinol 8 + Glyoxylate  (cytosol)
   Genes: WP_058506614.1

38. Phosphomannomutase (PMANM), EC 5.4.2.8
   D-Mannose 1-phosphate <-> D-Mannose 6-phosphate  (cytosol)
   Genes: WP_058506913.1 or WP_058508025.1

39. Mannose-6-phosphate isomerase (MAN6PI), EC 5.3.1.8
   D-Mannose 6-phosphate <-> D-Fructose 6-phosphate  (cytosol)
   Genes: WP_058506914.1

40. Phosphopentomutase (PPM), EC 5.4.2, 5.4.2.2, 5.4.2.7
   Alpha-D-Ribose 1-phosphate <-> Alpha-D-Ribose 5-phosphate  (cytosol)
   Genes: WP_058507846.1

41. Phosphopentomutase 2 (deoxyribose) (PPM2), EC 5.4.2.7
   2-Deoxy-D-ribose 1-phosphate <-> 2-Deoxy-D-ribose 5-phosphate  (cytosol)
   Genes: WP_058507846.1

42. Deoxyribose-phosphate aldolase (DRPA), EC 4.1.2.4
   2-Deoxy-D-ribose 5-phosphate -> Acetaldehyde + Glyceraldehyde 3-phosphate  (cytosol)
   Genes: WP_058508383.1

43. Aldehyde dehydrogenase (acetaldehyde, NAD) (ALDD2x), EC 1.2.1.5
   Acetaldehyde + H2O + Nicotinamide adenine dinucleotide -> Acetate + 2 H+ + Nicotinamide adenine dinucleotide - reduced  (cytosol)
   Genes: WP_058506542.1

44. Sucrose hydrolyzing enzyme (SUCR), EC 3.2.1.48
   H2O + Sucrose -> D-Fructose + D-Glucose  (cytosol)
   Genes: WP_058506242.1

45. Hexokinase (D-fructose:ATP) (HEX7), EC 2.7.1.4
   ATP + D-Fructose -> ADP + D-Fructose 6-phosphate + H+  (cytosol)

46. Acetate-CoA ligase (ADP-forming) (ACCOAL), EC 6.2.1.13
   ATP + Coenzyme A + Propionate (n-C3:0) -> ADP + Phosphate + Propanoyl-CoA  (cytosol)
   Genes: WP_058509052.1

47. 2-methylcitrate synthase (MCITS), EC 2.3.3.5
   H2O + Oxaloacetate + Propanoyl-CoA -> 2-Methylcitrate + Coenzyme A + H+  (cytosol)
   Genes: WP_058508342.1

48. 2-methylcitrate dehydratase (MCITD), EC 4.2.1.79
   2-Methylcitrate -> Cis-2-Methylaconitate + H2O  (cytosol)
   Genes: WP_058508341.1

49. 2-methylisocitrate dehydratase (MICITDr), EC 4.2.1.99
   Cis-2-Methylaconitate + H2O <-> Methylisocitrate  (cytosol)
   Genes: WP_058507488.1

50. Phosphate acetyltransferase (PTA2), EC 2.3.1.8
   Phosphate + Propanoyl-CoA -> Coenzyme A + Propanoyl phosphate  (cytosol)
   Genes: WP_058508346.1

51. Propionate kinase (PPAKr), EC 2.7.2.15
   ADP + Propanoyl phosphate <-> ATP + Propionate (n-C3:0)  (cytosol)
   Genes: WP_058506389.1 or WP_065236174.1